Organism: Aquella oligotrophica. Proteins placed by automatic annotation (unreviewed entries).

Sub-pathway: malonyl-CoA from acetyl-CoA
Step 1 of 1: biotin carboxylase (EC 6.3.4.14). Genes: accC (CUN60_05955, A0A2I7N5X8)
  N(6)-biotinyl-L-lysyl-[protein] + hydrogencarbonate + ATP = N(6)-carboxybiotinyl-L-lysyl-[protein] + ADP + phosphate + H(+) [RHEA:13501]
Step 1 of 1: acetyl-CoA carboxytransferase (EC 2.1.3.15). Genes: accA (CUN60_03860, A0A2I7N4S4), accD (CUN60_05395, A0A2I7N5K9)
  N(6)-carboxybiotinyl-L-lysyl-[protein] + acetyl-CoA = N(6)-biotinyl-L-lysyl-[protein] + malonyl-CoA [RHEA:54728]

Pathway: malonyl-CoA biosynthesis (lipid metabolism) in Aquella oligotrophica.
